Organism: Lupinus albus
Source: MapMan bin assignment (PLAZA 5.0)

Genes assigned to this bin (8):
Lalb_Chr01g0004411, Lalb_Chr01g0018751, Lalb_Chr02g0142261, Lalb_Chr02g0156081, Lalb_Chr06g0171591, Lalb_Chr17g0349331, Lalb_Chr21g0306151, Lalb_Chr25g0289081

MapMan bin: Secondary metabolism > phenolics > p-coumaroyl-CoA biosynthesis > phenylalanine ammonia lyase activity > phenylalanine ammonia lyase (PAL)
Identifier: 9.2.1.1.1
Parent bin: Secondary metabolism > phenolics > p-coumaroyl-CoA biosynthesis > phenylalanine ammonia lyase activity
